Organism: Pan troglodytes

Receptors in cell-cell communication lists:
- [this ligand]: listed by ConnectomeDB2025; inferred from the human pair; PMID 25171406

Ligand: PCDHB16